CTP biosynthesis via de novo pathway in Edwardsiella tarda FL6-60

Class: Pyrimidine metabolism. Proteins placed by automatic annotation (unreviewed entries).

Sub-pathway: UDP from UMP (UMPK route)
Step 1 of 1: UMP kinase (EC 2.7.4.22). Genes: pyrH (ETAF_0681, A0A0H3DN21)
  UMP + ATP = UDP + ADP [RHEA:24400]

Sub-pathway: CTP from UDP
Step 2 of 2: CTP synthase (glutamine hydrolyzing) (EC 6.3.4.2). Genes: pyrG (ETAF_2446, A0A0H3DVM9)
  UTP + L-glutamine + ATP + H2O = CTP + L-glutamate + ADP + phosphate + 2 H(+) [RHEA:26426]
  UTP + NH4(+) + ATP = CTP + ADP + phosphate + 2 H(+) [RHEA:16597]
  L-glutamine + H2O = L-glutamate + NH4(+) [RHEA:15889]
